Organism: Beta vulgaris subsp. vulgaris
Source: MapMan bin assignment (MapMan store resource 534)

Genes assigned to this bin (6):
bv2_029290_wqtu, bv2_034430_puci, bv7_158260_xfnc, bv7_161800_ikho, bv9_212920_nxnj, bv_008410_outo

MapMan bin: Phytohormone action > cytokinin > biosynthesis > cytokinin phosphoribohydrolase (LOG)
Identifier: 11.4.1.3
Parent bin: Phytohormone action > cytokinin > biosynthesis
